One subsystem of EMBL GEMs bacterium JKG1, a genome-scale metabolic model of bacterium JKG1: 3 reactions and 4 genes.
The model file names no subsystems; reactions are grouped by the subsystem or pathway that their identifiers have in BiGG, VMH, KEGG or MetaCyc, so a group may be only a fragment of its pathway.

- D-Glyceraldehyde + H+ + NADPH -> Glycerol + NADP+ in the cytosol. Alcohol dehydrogenase  glycerol  NADP (EC 1.1.1.72), encoded by WP_025746034.1 or WP_029214832.1.
- ATP + Dihydroxyacetone -> ADP + Dihydroxyacetone phosphate + H+ in the cytosol. Dihydroxyacetone kinase (EC 2.7.1.29), encoded by WP_029215006.1.
- D-Glyceraldehyde + H2O + NAD+ -> (R)-Glycerate + 2 H+ + NADH in the cytosol. D-Glyceraldehyde dehydrogenase (EC 1.2.1.3), encoded by WP_029215445.1.

Subsystem: Glycerolipid metabolism